Protein lipoylation via endogenous pathway in Leifsonia aquatica

Class: Protein modification. Proteins placed by automatic annotation (unreviewed entries).

Sub-pathway: protein N(6)-(lipoyl)lysine from octanoyl-[acyl-carrier-protein]
Step 1 of 2: lipoyl(octanoyl) transferase (EC 2.3.1.181). Genes: lipB (FHX33_001448, A0A7W4UUX4)
  octanoyl-[ACP] + L-lysyl-[protein] = N(6)-octanoyl-L-lysyl-[protein] + holo-[ACP] + H(+) [RHEA:17665]
Step 2 of 2: lipoyl synthase (EC 2.8.1.8). Genes: lipA (FHX33_001449, A0A7W4UVA0)
  [[Fe-S] cluster scaffold protein carrying a second [4Fe-4S](2+) cluster] + N(6)-octanoyl-L-lysyl-[protein] + 2 oxidized [2Fe-2S]-[ferredoxin] + 2 S-adenosyl-L-methionine + 4 H(+) = [[Fe-S] cluster scaffold protein] + N(6)-[(R)-dihydrolipoyl]-L-lysyl-[protein] + 4 Fe(3+) + 2 hydrogen sulfide + 2 5'-deoxyadenosine + 2 L-methionine + 2 reduced [2Fe-2S]-[ferredoxin] [RHEA:16585]
